(R)-pantothenate biosynthesis in Knoellia koreensis

Class: Cofactor biosynthesis. Proteins placed by automatic annotation (unreviewed entries).

Sub-pathway: (R)-pantoate from 3-methyl-2-oxobutanoate
Step 1 of 2: 3-methyl-2-oxobutanoate hydroxymethyltransferase (EC 2.1.2.11). Genes: panB (HJG52_01310, A0A849HBC4)
  (6R)-5,10-methylene-5,6,7,8-tetrahydrofolate + 3-methyl-2-oxobutanoate + H2O = 2-dehydropantoate + (6S)-5,6,7,8-tetrahydrofolate [RHEA:11824]

Sub-pathway: beta-alanine from L-aspartate
Step 1 of 1: aspartate 1-decarboxylase (EC 4.1.1.11). Genes: panD (HJG52_16860, A0A849HM98)
  L-aspartate + H(+) = beta-alanine + CO2 [RHEA:19497]

Sub-pathway: (R)-pantothenate from (R)-pantoate and beta-alanine
Step 1 of 1: pantoate--beta-alanine ligase (AMP-forming) (EC 6.3.2.1). Genes: panC (HJG52_16865, A0A849HI89)
  (R)-pantoate + beta-alanine + ATP = (R)-pantothenate + AMP + diphosphate + H(+) [RHEA:10912]
